Cell cycle organisation > mitosis and meiosis > chromosome segregation > kinetochore proteins > NDC80 outer kinetochore complex > component SPC25
Trifolium pratense, MapMan bin assignment (PLAZA 5.0)

Identifier: 13.3.2.3.2.3
Parent bin: Cell cycle organisation > mitosis and meiosis > chromosome segregation > kinetochore proteins > NDC80 outer kinetochore complex

Genes assigned to this bin (1):
- TPR.G37539
